Organism: Vibrio pectenicida. Proteins placed by automatic annotation (unreviewed entries).

Sub-pathway: 5-aminolevulinate from L-glutamyl-tRNA(Glu)
Step 1 of 2: glutamyl-tRNA reductase (EC 1.2.1.70). Genes: hemA (EJA03_01060, A0A427U8M1)
  (S)-4-amino-5-oxopentanoate + tRNA(Glu) + NADP(+) = L-glutamyl-tRNA(Glu) + NADPH + H(+) [RHEA:12344]
Step 2 of 2: glutamate-1-semialdehyde 2,1-aminomutase (EC 5.4.3.8). Genes: hemL (EJA03_10845, A0A3R9ECT4)
  (S)-4-amino-5-oxopentanoate = 5-aminolevulinate [RHEA:14265]

Sub-pathway: coproporphyrinogen-III from 5-aminolevulinate
Step 1 of 4: porphobilinogen synthase (EC 4.2.1.24). Genes: hemB (EJA03_16580, A0A3R9G188)
  2 5-aminolevulinate = porphobilinogen + 2 H2O + H(+) [RHEA:24064]
Step 2 of 4: hydroxymethylbilane synthase (EC 2.5.1.61). Genes: hemC (EJA03_14310, A0A427U161)
  4 porphobilinogen + H2O = hydroxymethylbilane + 4 NH4(+) [RHEA:13185]
Step 3 of 4: uroporphyrinogen-III synthase (EC 4.2.1.75). Genes: EJA03_14315 (A0A427U157)
  hydroxymethylbilane = uroporphyrinogen III + H2O [RHEA:18965]
Step 4 of 4: uroporphyrinogen decarboxylase (EC 4.1.1.37). Genes: hemE (EJA03_00205, A0A3R9EJR9)
  uroporphyrinogen III + 4 H(+) = coproporphyrinogen III + 4 CO2 [RHEA:19865]

Sub-pathway: protoporphyrinogen-IX from coproporphyrinogen-III (AdoMet route)
Step 1 of 1: coproporphyrinogen dehydrogenase (EC 1.3.98.3). Genes: hemN (EJA03_04865, A0A427U651)
  coproporphyrinogen III + 2 S-adenosyl-L-methionine = protoporphyrinogen IX + 2 5'-deoxyadenosine + 2 L-methionine + 2 CO2 [RHEA:15425]

Sub-pathway: protoporphyrinogen-IX from coproporphyrinogen-III (O2 route)
Step 1 of 1: coproporphyrinogen oxidase (EC 1.3.3.3). Genes: hemF (EJA03_02200, A0A3R9E2G1)
  coproporphyrinogen III + O2 + 2 H(+) = protoporphyrinogen IX + 2 CO2 + 2 H2O [RHEA:18257]

Sub-pathway: protoporphyrin-IX from protoporphyrinogen-IX
Step 1 of 1: protoporphyrinogen IX dehydrogenase (quinone) (EC 1.3.5.3). Genes: hemG (EJA03_01865, A0A3R9FRP9)
  protoporphyrinogen IX + 3 a ubiquinone = protoporphyrin IX + 3 a ubiquinol [RHEA:63936]
  protoporphyrinogen IX + 3 a menaquinone = protoporphyrin IX + 3 a menaquinol [RHEA:27409]
  protoporphyrinogen IX + 3 a quinone = protoporphyrin IX + 3 a quinol [RHEA:65032]

Pathway: protoporphyrin-IX biosynthesis (porphyrin-containing compound metabolism) in Vibrio pectenicida.
